Protein homeostasis > ubiquitin-proteasome system > ubiquitin-fold protein conjugation > Cullin-based ubiquitylation complexes > CUL3-BTB E3 ubiquitin ligase complexes > BTB/POZ substrate adaptor activities > substate adaptor (NPH3)
Malus domestica, MapMan bin assignment (PLAZA 5.0)

Identifier: 19.2.2.8.2.2.1
Parent bin: Protein homeostasis > ubiquitin-proteasome system > ubiquitin-fold protein conjugation > Cullin-based ubiquitylation complexes > CUL3-BTB E3 ubiquitin ligase complexes > BTB/POZ substrate adaptor activities

Genes assigned to this bin (2):
- MD10G1053800
- MD05G1047100
